A KEGG organism pathway
Organism: Thiorhodovibrio litoralis (Prokaryotes > Bacteria > other Gammaproteobacteria > Thiorhodovibrio)
The steps and any description are KEGG's general ones. This genome's genes are matched to them by orthology.

Interactions and regulation (reference wiring, genes placed by orthology)
- Key: -> activation, -| inhibition, => induced expression, =| repressed expression, --- binding, -+- dissociation, ..> indirect effect, -/- lost interaction, ... state change.
- cheA_1 group (cheA_1, cheA_2, cheA_3, frzE_3, cheA_4) -> cheY_2 group (cheY_2, frzE_1, cheY_3, cheY_4, frzE_2, cheY_8); cheB1 group (cheB1, cheB3, cheB_1, cheB_2, cheB_3, cheB_4, arcB_2, cheR_3, cheR_5); cheV_1/cheV_2 (phosphorylation)
- cheB1 group -> yoaH_1 group (yoaH_1, tsr_1, tsr_2, mcpB, mcp1, tsr_3, yoaH_2, yoaH_3, mcp2_1, mcp4_1, mcp2_2, yoaH_4, mcp4_2, trg_1, yoaH_5, trg_2, mcp3, trg_3, trg_4, bdlA) (demethylation, inhibition)
- yoaH_1 group -> the complex of cheW_1 group (cheW_1, cheW_2, cheW_3, cheW_4, cheW_5, cheW_6) + cheA_1 group
- cheY_2 group ..> the complex of fliN + fliM + fliG
- the complex of fliN + fliM + fliG ..> the complex of pomA_1/pomA_2 + motB_1/motB_2
- cheD -> yoaH_1 group
- cheR_1 group (cheR_1, cheR_2, cheR_4, cheR_6, cheR_7, arcB_2, cheR_3, cheR_5) -> yoaH_1 group (methylation, inhibition)
- Thiosp_00328 [cheZ] -| cheY_2 group (dephosphorylation)
- fliN -| cheY_2 group (dephosphorylation)

Genes
- yoaH_1 (Thiosp_00247): Putative methyl-accepting chemotaxis protein YoaH [K03406]
- tsr_1 (Thiosp_00260): Serine chemoreceptor protein [K03406]
- tsr_2 (Thiosp_00348): Serine chemoreceptor protein [K03406]
- mcpB (Thiosp_00383): Methyl-accepting chemotaxis protein McpB [K03406]
- mcp1 (Thiosp_00944): Methyl-accepting chemotaxis protein 1 [K03406]
- tsr_3 (Thiosp_00981): Serine chemoreceptor protein [K03406]
- yoaH_2 (Thiosp_01420): Putative methyl-accepting chemotaxis protein YoaH [K03406]
- yoaH_3 (Thiosp_01499): Putative methyl-accepting chemotaxis protein YoaH [K03406]
- mcp2_1 (Thiosp_01508): Methyl-accepting chemotaxis protein 2 [K03406]
- mcp4_1 (Thiosp_01885): Methyl-accepting chemotaxis protein 4 [K03406]
- mcp2_2 (Thiosp_02152): Methyl-accepting chemotaxis protein 2 [K03406]
- yoaH_4 (Thiosp_02161): Putative methyl-accepting chemotaxis protein YoaH [K03406]
- mcp4_2 (Thiosp_02276): Methyl-accepting chemotaxis protein 4 [K03406]
- trg_1 (Thiosp_03067): Ribose and galactose chemoreceptor protein [K03406]
- yoaH_5 (Thiosp_03816): Putative methyl-accepting chemotaxis protein YoaH [K03406]
- trg_2 (Thiosp_03824): Ribose and galactose chemoreceptor protein [K03406]
- mcp3 (Thiosp_04475): Methyl-accepting chemotaxis protein 3 [K03406]
- trg_3 (Thiosp_04582): Ribose and galactose chemoreceptor protein [K03406]
- trg_4 (Thiosp_04689): Ribose and galactose chemoreceptor protein [K03406]
- bdlA (Thiosp_04796): Chemotaxis regulator BdlA [K03406]
- cheA_1 (Thiosp_00327): Chemotaxis protein CheA [K03407; EC 2.7.13.3]
- cheA_2 (Thiosp_01505): Chemotaxis protein CheA [K03407; EC 2.7.13.3]
- cheA_3 (Thiosp_02155): Chemotaxis protein CheA [K03407; EC 2.7.13.3]
- frzE_3 (Thiosp_04094): Gliding motility regulatory protein [K03407; EC 2.7.13.3]
- cheA_4 (Thiosp_04688): Chemotaxis protein CheA [K03407; EC 2.7.13.3]
- cheW_1 (Thiosp_00323): Chemotaxis protein CheW [K03408]
- cheW_2 (Thiosp_01500): Chemotaxis protein CheW [K03408]
- cheW_3 (Thiosp_02160): Chemotaxis protein CheW [K03408]
- cheW_4 (Thiosp_04096): Chemotaxis protein CheW [K03408]
- cheW_5 (Thiosp_04583): Chemotaxis protein CheW [K03408]
- cheW_6 (Thiosp_04690): Chemotaxis protein CheW [K03408]
- cheY_2 (Thiosp_00329): Chemotaxis protein CheY [K03413]
- frzE_1 (Thiosp_01504): Gliding motility regulatory protein [K03413]
- cheY_3 (Thiosp_01507): Chemotaxis protein CheY [K03413]
- cheY_4 (Thiosp_02153): Chemotaxis protein CheY [K03413]
- frzE_2 (Thiosp_02156): Gliding motility regulatory protein [K03413]
- cheY_8 (Thiosp_04686): Chemotaxis protein CheY [K03413]
- Thiosp_00328: chemotaxis regulator CheZ [K03414]
- cheB1 (Thiosp_00326): Chemotaxis response regulator protein-glutamate methylesterase of group 1 operon [K03412; EC 3.1.1.61, 3.5.1.44]
- cheB3 (Thiosp_01447): Chemotaxis response regulator protein-glutamate methylesterase of group 3 operon [K03412; EC 3.1.1.61, 3.5.1.44]
- cheB_1 (Thiosp_01501): Chemotaxis response regulator protein-glutamate methylesterase [K03412; EC 3.1.1.61, 3.5.1.44]
- cheB_2 (Thiosp_02159): Chemotaxis response regulator protein-glutamate methylesterase [K03412; EC 3.1.1.61, 3.5.1.44]
- cheB_3 (Thiosp_04092): Chemotaxis response regulator protein-glutamate methylesterase [K03412; EC 3.1.1.61, 3.5.1.44]
- cheB_4 (Thiosp_04693): Chemotaxis response regulator protein-glutamate methylesterase [K03412; EC 3.1.1.61, 3.5.1.44]
- arcB_2 (Thiosp_01644): Aerobic respiration control sensor protein ArcB [K13924; EC 2.1.1.80, 3.1.1.61]
- cheR_3 (Thiosp_01806): Chemotaxis protein methyltransferase [K13924; EC 2.1.1.80, 3.1.1.61]
- cheR_5 (Thiosp_02665): Chemotaxis protein methyltransferase [K13924; EC 2.1.1.80, 3.1.1.61]
- cheV_1 (Thiosp_00316): Chemotaxis protein CheV [K03415]
- cheV_2 (Thiosp_04499): Chemotaxis protein CheV [K03415]
- cheD (Thiosp_04692): Chemoreceptor glutamine deamidase CheD [K03411; EC 3.5.1.44]
- cheR_1 (Thiosp_00315): Chemotaxis protein methyltransferase [K00575; EC 2.1.1.80]
- cheR_2 (Thiosp_01503): Chemotaxis protein methyltransferase [K00575; EC 2.1.1.80]
- cheR_4 (Thiosp_02157): Chemotaxis protein methyltransferase [K00575; EC 2.1.1.80]
- cheR_6 (Thiosp_04093): Chemotaxis protein methyltransferase [K00575; EC 2.1.1.80]
- cheR_7 (Thiosp_04691): Chemotaxis protein methyltransferase [K00575; EC 2.1.1.80]
- fliG (Thiosp_04406): Flagellar motor switch protein FliG [K02410]
- fliM (Thiosp_00340): Flagellar motor switch protein FliM [K02416]
- fliN (Thiosp_00339): Flagellar motor switch protein FliN [K02417]
- pomA_1 (Thiosp_00325): Chemotaxis protein PomA [K02556]
- pomA_2 (Thiosp_04621): Chemotaxis protein PomA [K02556]
- motB_1 (Thiosp_00324): Chemotaxis protein MotB [K02557]
- motB_2 (Thiosp_04620): Chemotaxis protein MotB [K02557]

The pathway described above: Bacterial chemotaxis - Thiorhodovibrio litoralis
KEGG pathway tlr02030
Class: Cellular Processes > Cell motility

Chemotaxis is the process by which cells sense chemical gradients in their environment and then move towards more favorable conditions. In chemotaxis, events at the receptors control autophosphorylation of the CheA histidine kinase, and the phosphohistidine is the substrate for the response regulator CheY, which catalyzes the transfer of the phosphoryl group to a conserved aspartate. The resulting CheY-P can interact with the switch mechanism in the motor. This interaction causes a change in behavior, such as in direction or speed of rotation of flagella.
